Streptomycin biosynthesis - Luteibacter aegosomatis
KEGG pathway laeg00521
Organism: Luteibacter aegosomatis (Prokaryotes > Bacteria > other Gammaproteobacteria > Luteibacter)
Projected from a reference pathway through KEGG orthologs, so not all of it need apply to this organism.
Only part of this genome's gene assignments is listed here.
Class: Metabolism > Biosynthesis of other secondary metabolites

Streptomycin is an aminocyclitol-aminoglycoside antibiotic produced by Streptomyces griseus. Streptomycin consists of aminocyclitol (streptidine), 6-deoxyhexose (streptose), and N-methyl-L-glucosamine moieties, which are formed by independent biosynthetic pathways. All of the moieties are derived from D-glucose. The streptidine moiety is synthesized via myo-inositol, which is then oxidized at C-1 and transaminated to give scyllo-inosamine. After phosphorylation, the compound is transamidinated by arginine. The same procedure is repeated at the C-3 position. The streptose moiety is made from D-glucose via a dTDP-glucose pathway. The exact biosynthetic route for the N-methyl-L-glucosamine moiety is unknown, though the biosynthetic gene cluster have been proposed.

## dTDP-L-Rha biosynthesis, Glc-1P => dTDP-L-Rha (module M00793, complete in this genome)
1) D-Glucose 1-phosphate => dTDP-glucose. dTTP + D-Glucose 1-phosphate <=> Diphosphate + dTDP-glucose (R02328, EC 2.7.7.24). Catalysed by glucose-1-phosphate thymidylyltransferase: rfbA (L2Y94_03980).
2) dTDP-glucose => dTDP-4-oxo-6-deoxy-D-glucose. dTDP-glucose <=> dTDP-4-oxo-6-deoxy-D-glucose + H2O (R06513, EC 4.2.1.46). Catalysed by dTDP-glucose 4,6-dehydratase: rfbB (L2Y94_03985).
3) dTDP-4-oxo-6-deoxy-D-glucose <=> dTDP-4-dehydro-beta-L-rhamnose (R06514, EC 5.1.3.13). Catalysed by dTDP-4-dehydrorhamnose 3,5-epimerase: rfbC (L2Y94_03975).
4) dTDP-4-dehydro-beta-L-rhamnose => dTDP-L-rhamnose. dTDP-L-rhamnose + NADP+ <=> dTDP-4-dehydro-beta-L-rhamnose + NADPH + H+ (R02777, EC 1.1.1.133). Catalysed by dTDP-4-dehydrorhamnose reductase: rfbD (L2Y94_03970).

## Further reactions
D-Glucose 1-phosphate <=> D-Glucose 6-phosphate (R08639, EC 5.4.2.2). Catalysed by phosphoglucomutase: pgm (L2Y94_11740); phosphomannomutase / phosphoglucomutase: L2Y94_03960, L2Y94_20105.
myo-Inositol => 2,4,6/3,5-Pentahydroxycyclohexanone. myo-Inositol + NAD+ <=> 2,4,6/3,5-Pentahydroxycyclohexanone + NADH + H+ (R01183, EC 1.1.1.18). Catalysed by myo-inositol 2-dehydrogenase / D-chiro-inositol 1-dehydrogenase: L2Y94_03550.
D-Glucose => D-Glucose 6-phosphate. ATP + D-Glucose <=> ADP + D-Glucose 6-phosphate (R00299, EC 2.7.1.2). Catalysed by glucokinase: glk (L2Y94_01725), glk (L2Y94_20605).

## Modules complete in this genome
dTDP-L-Rha biosynthesis, Glc-1P => dTDP-L-Rha (M00793)
